A KEGG organism pathway
Organism: Rahnella inusitata (Prokaryotes > Bacteria > Enterobacteria > Rahnella)
The steps and any description are KEGG's general ones. This genome's genes are matched to them by orthology.

## Interactions and regulation (reference wiring, genes placed by orthology)
  C18G peptide activates phoQ.
  phoQ activates phoP.
  phoP induces expression of pagP, arnB, arnC, arnA, I2123_10290 [arnD], arnT, arnE and arnF.
  pmrB activates pmrA.
  pmrA induces expression of arnB, arnC, arnA, I2123_10290 [arnD], arnT, arnE, arnF and I2123_14125 [eptA].
  sapA binds sapB.
  sapD binds sapB.
  sapF binds sapC.
  nlpE activates cpxA.
  cpxA activates cpxR.
  cpxR induces expression of amiB/amiA/I2123_06175 [amiABC], I2123_10415 [ldtA_B_C_E], degP, dsbA and ppiA.
  I2123_09375 [acrA] group (I2123_09375 [acrA], I2123_18550 [acrA], I2123_22465 [acrA], I2123_23705 [acrA]) binds acrB group (acrB, I2123_09380 [acrB], I2123_22470 [acrB], I2123_23710 [acrB]).
  The complex of I2123_09375 [acrA] group + acrB group binds tolC.
  lpxA activates KDO2-lipid A.

## Genes
  phoQ (I2123_09620): two-component system sensor histidine kinase PhoQ [K07637; EC 2.7.13.3]
  phoP (I2123_09625): two-component system response regulator PhoP [K07660]
  eptB (I2123_02415): kdo(2)-lipid A phosphoethanolamine 7''-transferase [K12975; EC 2.7.8.42]
  eptB (I2123_16980): kdo(2)-lipid A phosphoethanolamine 7''-transferase [K12975; EC 2.7.8.42]
  pagP (I2123_19010): lipid IV(A) palmitoyltransferase PagP [K12973; EC 2.3.1.251]
  pagP (I2123_19015): lipid IV(A) palmitoyltransferase PagP [K12973; EC 2.3.1.251]
  arnB (I2123_10275): UDP-4-amino-4-deoxy-L-arabinose aminotransferase [K07806; EC 2.6.1.87]
  arnC (I2123_10280): undecaprenyl-phosphate 4-deoxy-4-formamido-L-arabinose transferase [K10012; EC 2.4.2.53]
  arnA (I2123_10285): bifunctional UDP-4-amino-4-deoxy-L-arabinose formyltransferase/UDP-glucuronic acid oxidase ArnA [K10011; EC 2.1.2.13, 1.1.1.305]
  I2123_10290: 4-deoxy-4-formamido-L-arabinose-phosphoundecaprenol deformylase [K13014; EC 3.5.1.-]
  arnT (I2123_10295): lipid IV(A) 4-amino-4-deoxy-L-arabinosyltransferase [K07264; EC 2.4.2.43]
  arnE (I2123_10300): 4-amino-4-deoxy-L-arabinose-phosphoundecaprenol flippase subunit ArnE [K12962]
  arnF (I2123_10305): 4-amino-4-deoxy-L-arabinose-phosphoundecaprenol flippase subunit ArnF [K12963]
  pmrB (I2123_04435): two-component system sensor histidine kinase PmrB [K07643; EC 2.7.13.3]
  pmrA (I2123_04440): two-component system response regulator PmrA [K07771]
  I2123_14125: phosphoethanolamine--lipid A transferase [K03760; EC 2.7.8.43]
  sapA (I2123_10630): peptide ABC transporter substrate-binding protein SapA [K19226]
  sapB (I2123_10625): peptide ABC transporter permease SapB [K19227]
  sapC (I2123_10620): peptide ABC transporter permease SapC [K19228]
  sapD (I2123_10615): peptide ABC transporter ATP-binding protein SapD [K19229]
  sapF (I2123_10610): peptide ABC transporter ATP-binding protein SapF [K19230]
  nlpE (I2123_06420): envelope stress response activation lipoprotein NlpE [K06079]
  cpxA (I2123_01255): envelope stress sensor histidine kinase CpxA [K07640; EC 2.7.13.3]
  cpxR (I2123_01250): envelope stress response regulator transcription factor CpxR [K07662]
  amiB (I2123_04200): N-acetylmuramoyl-L-alanine amidase AmiB [K01448; EC 3.5.1.28]
  I2123_06175: N-acetylmuramoyl-L-alanine amidase [K01448; EC 3.5.1.28]
  amiA (I2123_07425): N-acetylmuramoyl-L-alanine amidase AmiA [K01448; EC 3.5.1.28]
  I2123_10415: L,D-transpeptidase family protein [K19236]
  degP (I2123_19850): serine endoprotease DegP [K04771; EC 3.4.21.107]
  dsbA (I2123_01785): thiol:disulfide interchange protein DsbA [K03673; EC 1.8.4.15]
  ppiA (I2123_03255): peptidylprolyl isomerase A [K03767; EC 5.2.1.8]
  I2123_09375: efflux RND transporter periplasmic adaptor subunit [K03585]
  I2123_18550: efflux RND transporter periplasmic adaptor subunit [K03585]
  I2123_22465: efflux RND transporter periplasmic adaptor subunit [K03585]
  I2123_23705: efflux RND transporter periplasmic adaptor subunit [K03585]
  I2123_09380: multidrug efflux RND transporter permease subunit [K18138]
  acrB (I2123_18555): multidrug efflux RND transporter permease subunit AcrB [K18138]
  I2123_22470: efflux RND transporter permease subunit [K18138]
  I2123_23710: efflux RND transporter permease subunit [K18138]
  tolC (I2123_05130): outer membrane channel protein TolC [K12340]
  lpxA (I2123_06355): acyl-ACP--UDP-N-acetylglucosamine O-acyltransferase [K00677; EC 2.3.1.129]
  lpxA (I2123_14120): acyl-ACP--UDP-N-acetylglucosamine O-acyltransferase [K00677; EC 2.3.1.129]

This pathway is Cationic antimicrobial peptide (CAMP) resistance - Rahnella inusitata.
KEGG pathway riu01503
Class: Human Diseases > Drug resistance: antimicrobial
